One subsystem of Gut microbiome atlas model msp_0953, a genome-scale metabolic model of unclassified Gemmiger (metagenomic species pangenome msp_0953): 10 reactions.
The model file names no subsystems; reactions are grouped by the subsystem or pathway that their identifiers have in BiGG, VMH, KEGG or MetaCyc, so a group may be only a fragment of its pathway.

- H2O + NAD → AMP + Nicotinamide ribonucleotide in the cytosol. NAD+ phosphohydrolase (EC 3.6.1.22, 3.6.1.9), no gene assigned.
- ATP + Nicotinamide ribonucleotide ⇌ NAD + PPi in the cytosol. ATP:nicotinamide-nucleotide adenylyltransferase (EC 2.7.7.1, 2.7.7.18), no gene assigned.
- H2O + Nicotinamide ribonucleotide → NH3 + Nicotinate ribonucleotide in the cytosol. Nicotinamide-D-ribonucleotide amidohydrolase (EC 3.5.1.42), no gene assigned.
- PPi + Nicotinate ribonucleotide ⇌ H+ + PRPP + Niacin in the cytosol. Nicotinate D-ribonucleotide:pyrophosphate phosphoribosyltransferase (EC 2.4.2.11), no gene assigned.
- Phosphate + Nicotinate D-ribonucleoside ⇌ Niacin + Ribose 1-phosphate in the cytosol. Nicotinate D-ribonucleoside:orthophosphate ribosyltransferase (EC 2.4.2.1), no gene assigned.
- Phosphate + N-Ribosylnicotinamide ⇌ Nicotinamide + Ribose 1-phosphate in the cytosol. N-Ribosylnicotinamide:orthophosphate ribosyltransferase (EC 2.4.2.1), no gene assigned.
- ATP + Nicotinate ribonucleotide ⇌ PPi + Deamido-NAD in the cytosol. ATP:nicotinamide-nucleotide adenylyltransferase (EC 2.7.7.1, 2.7.7.18), no gene assigned.
- H2O + ATP + L-Glutamine + Deamido-NAD → NAD + PPi + AMP + L-Glutamate in the cytosol. Deamido-NAD+:L-glutamine amido-ligase (AMP-forming) (EC 6.3.5.1), no gene assigned.
- H2O + Deamido-NAD → AMP + Nicotinate ribonucleotide in the cytosol. Deamino-NAD+ nucleotidohydrolase (EC 3.6.1.9, 3.6.1.22), no gene assigned.
- ATP + NAD → NADP + ADP in the cytosol. ATP:NAD+ 2'-phosphotransferase (EC 2.7.1.23), no gene assigned.

Subsystem: Nicotinate and nicotinamide metabolism